A KEGG organism pathway
Organism: Tolumonas auensis (Prokaryotes > Bacteria > other Gammaproteobacteria > Tolumonas)
Projected from a reference pathway through KEGG orthologs, so not all of it need apply to this organism.

## Reaction sequence 1 (genes listed for only part of it)
1. D-Glucose 1-phosphate => UDP-glucose. UTP + D-Glucose 1-phosphate <=> Diphosphate + UDP-glucose (R00289, EC 2.7.7.9). Catalysed by UTP--glucose-1-phosphate uridylyltransferase: Tola_0934.
2. UDP-glucose => Amylose. Reaction R00292. No gene is listed for this step.
3. From the substrate of step 1: D-Glucose 1-phosphate => ADP-glucose. ATP + D-Glucose 1-phosphate <=> Diphosphate + ADP-glucose (R00948, EC 2.7.7.27). Catalysed by glucose-1-phosphate adenylyltransferase: Tola_2221, Tola_2629.
4. ADP-glucose => Amylose. ADP-glucose + Amylose <=> ADP + Amylose (R02421, EC 2.4.1.21). Catalysed by starch synthase: Tola_2630.
5. Amylose <=> Starch (R02110, EC 2.4.1.18). Catalysed by 1,4-alpha-glucan branching enzyme: Tola_2696.

## Reaction sequence 2
1. Starch => D-Glucose 1-phosphate. Starch + Orthophosphate <=> Amylose + D-Glucose 1-phosphate (R02111, EC 2.4.1.1). Catalysed by glycogen phosphorylase: Tola_0044, Tola_1052; 4-alpha-glucanotransferase: Tola_0043, Tola_2697.
2. D-Glucose 1-phosphate <=> D-Glucose 6-phosphate (R08639, EC 5.4.2.2). Catalysed by phosphoglucomutase: Tola_0862.

## Further reactions
* D-Glucose => D-Glucose 6-phosphate. ATP + D-Glucose <=> ADP + D-Glucose 6-phosphate (R00299, EC 2.7.1.2). Catalysed by glucokinase: Tola_1021; glucokinase: Tola_1900.
* D-Glucose 6-phosphate <=> D-Fructose 6-phosphate (R00771, EC 5.3.1.9). Catalysed by glucose-6-phosphate isomerase: Tola_0281.
* alpha,alpha'-Trehalose 6-phosphate => D-Glucose + D-Glucose 6-phosphate. H2O + alpha,alpha'-Trehalose 6-phosphate <=> D-Glucose + D-Glucose 6-phosphate (R00837, EC 3.2.1.122, 3.2.1.93). Catalysed by trehalose-6-phosphate hydrolase: Tola_0164; maltose-6'-phosphate glucosidase: Tola_2655.
* alpha,alpha-Trehalose => alpha,alpha'-Trehalose 6-phosphate. alpha,alpha-Trehalose + Protein N(pi)-phospho-L-histidine <=> alpha,alpha'-Trehalose 6-phosphate + Protein histidine (R02780, EC 2.7.1.201). Catalysed by sugar PTS system EIIA component: Tola_0624; trehalose PTS system EIIBC or EIIBCA component: Tola_0165.
* Cellobiose => D-Glucose. Cellobiose + H2O <=> 2 D-Glucose (R00306, EC 3.2.1.21). Catalysed by beta-glucosidase: Tola_1517, Tola_1809.
* Cellobiose => 6-Phospho-beta-D-glucosyl-(1,4)-D-glucose. Protein N(pi)-phospho-L-histidine + Cellobiose <=> Protein histidine + 6-Phospho-beta-D-glucosyl-(1,4)-D-glucose (R11172, EC 2.7.1.205). Catalysed by cellobiose PTS system EIIA component: Tola_0449, Tola_2983, Tola_3102; cellobiose PTS system EIIB component: Tola_0452, Tola_1481, Tola_2981, Tola_2992, Tola_3104; cellobiose PTS system EIIC component: Tola_0451, Tola_0453, Tola_2982, Tola_3103.
* 6-Phospho-beta-D-glucosyl-(1,4)-D-glucose => D-Glucose 6-phosphate + D-Glucose. 6-Phospho-beta-D-glucosyl-(1,4)-D-glucose + H2O <=> D-Glucose + D-Glucose 6-phosphate (R00839, EC 3.2.1.86). Catalysed by 6-phospho-beta-glucosidase: Tola_1094; 6-phospho-beta-glucosidase: Tola_0450, Tola_1482, Tola_2984.
* Cellodextrin => Cellobiose + D-Glucose. Cellodextrin + (n-2) H2O <=> (n-2) D-Glucose + Cellobiose (R02887, EC 3.2.1.21). Catalysed by beta-glucosidase: Tola_1517, Tola_1809.
* Starch <=> Dextrin + Maltose (R02112, EC 3.2.1.1). Catalysed by alpha-amylase: Tola_0648.
* Maltose => D-Glucose. Maltose + H2O <=> 2 D-Glucose (R00028, EC 3.2.1.20). Catalysed by alpha-glucosidase: Tola_2886.
* Maltose => Maltose 6'-phosphate. Protein N(pi)-phospho-L-histidine + Maltose <=> Protein histidine + Maltose 6'-phosphate (R04111, EC 2.7.1.208). Catalysed by alpha-glucoside PTS system EIICB component: Tola_2656; sugar PTS system EIIA component: Tola_0624.
* Maltose 6'-phosphate => D-Glucose + D-Glucose 6-phosphate. H2O + Maltose 6'-phosphate <=> D-Glucose + D-Glucose 6-phosphate (R00838, EC 3.2.1.122). Catalysed by maltose-6'-phosphate glucosidase: Tola_2655.
* Maltose => D-Glucose + Amylose. Amylose + n D-Glucose <=> n Maltose (R05196, EC 2.4.1.25). Catalysed by 4-alpha-glucanotransferase: Tola_0043, Tola_2697.
* Maltodextrin => Maltose. Maltodextrin + H2O <=> Maltose (R11262, EC 3.2.1.1). Catalysed by alpha-amylase: Tola_0648.
* Sucrose => D-Glucose + D-Fructose. Sucrose + H2O <=> D-Fructose + D-Glucose (R00801, EC 3.2.1.20, 3.2.1.26). Catalysed by alpha-glucosidase: Tola_2886; beta-fructofuranosidase: Tola_0814.
* D-Fructose => D-Fructose 6-phosphate. ATP + D-Fructose <=> ADP + D-Fructose 6-phosphate (R00760, EC 2.7.1.4). Catalysed by fructokinase: Tola_0046.
* Sucrose => Sucrose 6-phosphate. Sucrose + Protein N(pi)-phospho-L-histidine <=> Sucrose 6-phosphate + Protein histidine (R00811, EC 2.7.1.211). Catalysed by sucrose PTS system EIIBCA or EIIBC component: Tola_0815.
* Sucrose 6-phosphate => D-Fructose + D-Glucose 6-phosphate. Sucrose 6-phosphate + H2O <=> D-Fructose + D-Glucose 6-phosphate (R03921, EC 3.2.1.26). Catalysed by beta-fructofuranosidase: Tola_0814.
* Sucrose => D-Fructose + Amylose. Sucrose + Amylose <=> D-Fructose + Amylose (R01823, EC 2.4.1.4). Catalysed by amylosucrase: Tola_1339.
* beta-D-Glucoside => D-Glucose. beta-D-Glucoside + H2O <=> D-Glucose + ROH (R03527, EC 3.2.1.21). Catalysed by beta-glucosidase: Tola_1517, Tola_1809.

The pathway described above: Starch and sucrose metabolism - Tolumonas auensis
KEGG pathway tau00500
Class: Metabolism > Carbohydrate metabolism

## Modules complete in this genome
* Glycogen biosynthesis, glucose-1P => glycogen/starch (M00854)
